Pentose and glucuronate interconversions in Bacteroides vulgatus (metagenomic species pangenome msp_0069)
Subsystem of Gut microbiome atlas model msp_0069, a genome-scale metabolic model of Bacteroides vulgatus (metagenomic species pangenome msp_0069). It holds 23 reactions.
The model file names no subsystems; reactions are grouped by the subsystem or pathway that their identifiers have in BiGG, VMH, KEGG or MetaCyc, so a group may be only a fragment of its pathway.

reaction | equation | compartment | EC | gene rule | PMID
rxn00196: 2,5-dioxopentanoate:NADP+ 5-oxidoreductase | H2O + NADP + 2,5-Dioxopentanoate => NADPH + 2-Oxoglutarate + 2 H+ | cytosol | 1.2.1.26 | - | -
rxn00211: UDPglucose:NAD+ oxidoreductase | H2O + 2 NAD + UDP-glucose => 2 NADH + 3 H+ + UDPglucuronate | cytosol | 1.1.1.22 | - | -
rxn01041: D-xylose:NAD+ 1-oxidoreductase | NAD + Xylose <=> NADH + H+ + D-Xylonolactone | cytosol | 1.1.1.175, 1.1.1.121 | - | -
rxn01042: D-xylose:NADP+ 1-oxidoreductase | NADP + Xylose <=> NADPH + H+ + D-Xylonolactone | cytosol | 1.1.1.179 | - | -
rxn01044: D-Xylose ketol-isomerase | Xylose <=> D-Lyxulose | cytosol | 5.3.1.5 | - | -
rxn01199: ATP:D-xylulose 5-phosphotransferase | ATP + D-Lyxulose => ADP + D-Xylulose5-phosphate | cytosol | 2.7.1.17 | - | -
rxn04082: L-ribulose-5-phosphate 4-epimerase | L-ribulose-5-phosphate <=> D-Xylulose5-phosphate | cytosol | 5.1.3.4 | - | -
rxn01114: ATP:D-ribulose 5-phosphotransferase | ATP + D-Ribulose => ADP + D-Ribulose5-phosphate | cytosol | 2.7.1.16, 2.7.1.47 | - | -
rxn01122: D-Altronate hydro-lyase | D-Altronate => H2O + 2-keto-3-deoxygluconate | cytosol | 4.2.1.7 | - | -
rxn01292: L-Arabinose ketol-isomerase | L-Arabinose <=> L-Ribulose | cytosol | 5.3.1.4 | - | -
rxn01763: ATP:L-ribulose 5-phosphotransferase | ATP + L-Ribulose => ADP + L-ribulose-5-phosphate | cytosol | 2.7.1.16 | - | -
rxn01383: Ribitol:NAD+ 2-oxidoreductase | NADH + H+ + D-Ribulose => NAD + Ribitol | cytosol | 1.1.1.56 | - | -
rxn01390: ATP:L-rhamnulose 1-phosphotransferase | ATP + L-Lyxulose <=> ADP + L-Xylulose 1-phosphate | cytosol | 2.7.1.5 | - | -
rxn01308: L-Xylulose 1-phosphate lactaldehyde-lyase | L-Xylulose 1-phosphate => Glycerone-phosphate + Glycolaldehyde | cytosol | 4.1.2.19 | - | -
rxn01857: D-Altronate:NAD+ 3-oxidoreductase | NAD + D-Altronate <=> NADH + H+ + D-Tagaturonate | cytosol | 1.1.1.58 | - | -
rxn01457: D-Galacturonate ketol-isomerase | D-Galacturonate <=> D-Tagaturonate | cytosol | 5.3.1.12 | - | -
rxn03042: 4-(4-Deoxy-alpha-D-gluc-4-enuronosyl)-D-galacturonate lyase | 4-(4-Deoxy-alpha-D-gluc-4-enuronosyl)-D-galacturonate => 2 5-Dehydro-4-deoxy-D-glucuronate | cytosol | 4.2.2.6 | - | -
rxn03043: 5-Dehydro-4-deoxy-D-glucuronate ketol-isomerase | 5-Dehydro-4-deoxy-D-glucuronate <=> 2,5-Diketo-3-deoxy-D-gluconate | cytosol | 5.3.1.17 | - | -
rxn01124: 2-Dehydro-3-deoxy-D-gluconate:NAD+ 5-oxidoreductase | NADH + H+ + 2,5-Diketo-3-deoxy-D-gluconate => NAD + 2-keto-3-deoxygluconate | cytosol | 1.1.1.125, 1.1.1.127 | - | -
rxn03885: D-mannonate hydro-lyase | D-Mannonate => H2O + 2-keto-3-deoxygluconate | cytosol | 4.2.1.8 | - | -
rxn05122 | H2O + Digalacturonate => 2 D-Galacturonate | cytosol | 3.2.1.67 | - | -
rxn06005: beta-D-Glucuronoside glucuronosohydrolase | H2O + Glucuronide => Alcohol + Glucuronate | cytosol | 3.2.1.31 | - | -
rxn01080: D-Glucuronate ketol-isomerase | Glucuronate <=> D-Fructuronate | cytosol | 5.3.1.12 | - | -